Organism: Hallella colorans. Proteins placed by automatic annotation (unreviewed entries).

Sub-pathway: menaquinol from 1,4-dihydroxy-2-naphthoate
Step 1 of 2: 1,4-dihydroxy-2-naphthoate polyprenyltransferase (EC 2.5.1.74). Genes: menA (C7379_10477, A0A2U0UIS0)
  an all-trans-polyprenyl diphosphate + 1,4-dihydroxy-2-naphthoate + H(+) = a 2-demethylmenaquinol + CO2 + diphosphate [RHEA:26478]
Step 2 of 2: demethylmenaquinone methyltransferase (EC 2.1.1.163). Genes: menG (C7379_101124, A0A2U0UNZ1)
  a 2-demethylmenaquinol + S-adenosyl-L-methionine = a menaquinol + S-adenosyl-L-homocysteine + H(+) [RHEA:42640]

Not placed at a step:
Member: 2-succinyl-5-enolpyruvyl-6-hydroxy-3-cyclohexene-1-carboxylic-acid synthase (EC 2.2.1.9). Genes: menD (C7379_11052, A0A2U0U7M9)
  isochorismate + 2-oxoglutarate + H(+) = 5-enolpyruvoyl-6-hydroxy-2-succinyl-cyclohex-3-ene-1-carboxylate + CO2 [RHEA:25593]
Member: 1,4-dihydroxy-2-naphthoyl-CoA synthase (EC 4.1.3.36). Genes: menB (C7379_11053, A0A2U0U7N0)
  2-succinylbenzoyl-CoA + H(+) = 1,4-dihydroxy-2-naphthoyl-CoA + H2O [RHEA:26562]

Pathway: menaquinone biosynthesis (quinol/quinone metabolism) in Hallella colorans.
